Protein biosynthesis > organelle machinery > plastidial ribosome > large ribosomal subunit proteome > component psRPL10 or mtRPL10
Saccharum spontaneum, MapMan bin assignment (PLAZA 5.0)

Identifier: 17.7.2.1.8
Parent bin: Protein biosynthesis > organelle machinery > plastidial ribosome > large ribosomal subunit proteome

Genes assigned to this bin (5):
- Sspon.01G0007510-1A
- Sspon.01G0007510-2B
- Sspon.07G0014690-1A
- Sspon.07G0014690-1P
- Sspon.07G0014690-2C
